# SCAF4
Organism: Homo sapiens

Predicted complexes listed under this subunit:
1. SCAF4, PRRC2C [hu.MAP]
2. SCAF4, DHX38 [hu.MAP3]